Organism: Dorcoceras hygrometricum. Proteins placed by automatic annotation (unreviewed entries).

Sub-pathway: UDP-alpha-D-xylose from UDP-alpha-D-glucuronate
Step 1 of 1: UDP-glucuronate decarboxylase (EC 4.1.1.35). Genes: F511_28041 (A0A2Z7A8Q2), F511_24754 (A0A2Z7AST8), F511_34809 (A0A2Z7BWX8)
  UDP-alpha-D-glucuronate + H(+) = UDP-alpha-D-xylose + CO2 [RHEA:23916]

Not placed at a step:
Other members. Genes: F511_34673 (A0A2Z7A668), F511_11045 (A0A2Z7AQR5), F511_34239 (A0A2Z7B504), F511_03634 (A0A2Z7BK41), F511_11465 (A0A2Z7D0I3)

Pathway: UDP-alpha-D-xylose biosynthesis (nucleotide-sugar biosynthesis) in Dorcoceras hygrometricum.
